A KEGG organism pathway
Organism: Wenyingzhuangia fucanilytica (Prokaryotes > Bacteria > Bacteroidota > Wenyingzhuangia)
Projected from a reference pathway through KEGG orthologs, so not all of it need apply to this organism.

Reactions
  3-Oxo-OPC8-CoA => OPC6-CoA. OPC6-CoA + Acetyl-CoA <=> CoA + 3-Oxo-OPC8-CoA (R07891, EC 2.3.1.16). Catalysed by acetyl-CoA acyltransferase: AXE80_06560.
  3-Oxo-OPC6-CoA => OPC4-CoA. OPC4-CoA + Acetyl-CoA <=> CoA + 3-Oxo-OPC6-CoA (R07895, EC 2.3.1.16). Catalysed by acetyl-CoA acyltransferase: AXE80_06560.
  3-Oxo-OPC4-CoA => (+)-7-Isojasmonic acid CoA. (+)-7-Isojasmonic acid CoA + Acetyl-CoA <=> CoA + 3-Oxo-OPC4-CoA (R07899, EC 2.3.1.16). Catalysed by acetyl-CoA acyltransferase: AXE80_06560.

Name of this pathway: alpha-Linolenic acid metabolism - Wenyingzhuangia fucanilytica
KEGG pathway wfu00592
Class: Metabolism > Lipid metabolism
